Organism: Acidiphilium rubrum. Proteins placed by automatic annotation (unreviewed entries).

Member: UDP-N-acetylglucosamine diphosphorylase (EC 2.7.7.23); glucosamine-1-phosphate N-acetyltransferase (EC 2.3.1.157). Genes: glmU (SAMN05421828_11415, A0A8G2CLI8)
  N-acetyl-alpha-D-glucosamine 1-phosphate + UTP + H(+) = UDP-N-acetyl-alpha-D-glucosamine + diphosphate [RHEA:13509]
  alpha-D-glucosamine 1-phosphate + acetyl-CoA = N-acetyl-alpha-D-glucosamine 1-phosphate + CoA + H(+) [RHEA:13725]
Member: UDP-3-O-(3-hydroxymyristoyl)glucosamine N-acyltransferase (EC 2.3.1.191). Genes: lpxD (SAMN05421828_11053, A0A8G2FGB5)
  a UDP-3-O-[(3R)-3-hydroxyacyl]-alpha-D-glucosamine + a (3R)-hydroxyacyl-[ACP] = a UDP-2-N,3-O-bis[(3R)-3-hydroxyacyl]-alpha-D-glucosamine + holo-[ACP] + H(+) [RHEA:53836]
Member: lipid-A-disaccharide synthase (EC 2.4.1.182). Genes: lpxB (SAMN05421828_1112, A0A8G2FLF9)
  a lipid X + a UDP-2-N,3-O-bis[(3R)-3-hydroxyacyl]-alpha-D-glucosamine = a lipid A disaccharide + UDP + H(+) [RHEA:67828]

Pathway: LPS lipid A biosynthesis (bacterial outer membrane biogenesis) in Acidiphilium rubrum.
